Organism: Buchnera aphidicola APS Acyrthosiphon pisum, genome GCF_000009605.1 (Gammaproteobacteria); 1 of 7 orthologous groups of one pathway present.

- RidA, Enamine deaminase RidA (COG0251; EC 3.5.99.10): BU_RS01955 (WP_009874329.1, 128 aa)
  (1) 2-iminobutanoate + H2O = 2-oxobutanoate + NH4(+). (2) 2-iminopropanoate + H2O = pyruvate + NH4(+)
Not found in this genome: SsuD (COG2141), PncA (COG1335), NfnB (COG0778), YdfG (COG4221), RutF (COG1853), UraA (COG2233)

Pathway or system: Pyrimidine degradation.
